# Bradyrhizobium cosmicum 58S1

Carbohydrate-active enzymes of this genome, by CAZy family (locus or protein name [GenBank protein]).
Taxonomy ID: 1404864
Lineage: cellular organisms; Bacteria; Pseudomonadati; Pseudomonadota; Alphaproteobacteria; Hyphomicrobiales; Nitrobacteraceae; Bradyrhizobium
Glycoside Hydrolases (GH) in 41 proteins; GlycosylTransferases (GT) in 59 proteins; Carbohydrate Esterases (CE) in 7 proteins; Carbohydrate-Binding Modules (CBM) in 6 proteins

GH1 (1): FNV92_03355 [QDP21258.2]
GH3 (1): FNV92_31500 (NagZ) [QDP26409.1]
GH4 (1): FNV92_00820 [QDP20780.1]
GH5 (1): FNV92_15680 [QDP23520.1]
GH10 (1): FNV92_19810 [QDP24265.1]
GH13 (5): FNV92_06100 (TreY) [QDP21759.1]; FNV92_14240 [QDP23253.1]; FNV92_06075 [QDP21754.1]; FNV92_06080 (TreS) [QDP21755.1]; FNV92_14235 [QDP23252.1]
GH15 (1): FNV92_06065 [QDP21752.1]
GH16 (1): FNV92_16630 [QDP23685.1]
GH17 (2): FNV92_31045 [QDP26327.1]; FNV92_09600 [QDP27116.2]
GH17+GT2 (1): FNV92_31055 [QDP26329.1]
GH23 (5): FNV92_34585 [QDP26963.1]; FNV92_05505 [QDP21649.1]; FNV92_33195 [QDP26716.1]; FNV92_31585 [QDP26426.1]; FNV92_32865 [QDP26658.1]
GH39 (1): FNV92_20420 [QDP27227.1]
GH50 (1): FNV92_30035 (fragment) [QDP26148.1]
GH77 (1): FNV92_06070 (MalQ) [QDP21753.1]
GH102 (1): FNV92_13050 [QDP27149.2]
GH103 (7): FNV92_20825 [QDP24450.1]; FNV92_31375 [QDP26385.1]; FNV92_26755 [QDP25553.1]; FNV92_08795 [QDP22247.2]; FNV92_18985 [QDP24116.1]; FNV92_05675 [QDP21680.1]; FNV92_29140 [QDP25992.1]
GH130 (1): FNV92_33215 [QDP26720.1]
GH172 (1): FNV92_26740 [QDP25550.1]
GH176 (1): FNV92_22415 [QDP24740.1]
GH186 (1): FNV92_21090 [QDP24495.1]
GHnc (2): FNV92_06735 [QDP21877.1]; FNV92_19630 [QDP24231.1]
GT2 (14): FNV92_02065 [QDP21015.1]; FNV92_00750 [QDP20766.1]; FNV92_02545 [QDP21107.1]; FNV92_20450 [QDP24379.1]; FNV92_14615 [QDP23320.1]; FNV92_17770 [QDP23885.1]; FNV92_17350 [QDP23812.1]; FNV92_29570 [QDP26068.1]; FNV92_21085 (MdoH) [QDP24494.1]; FNV92_17975 [QDP23924.1]; FNV92_17370 [QDP23815.2]; FNV92_17765 [QDP23884.1]; FNV92_20900 [QDP24463.1]; FNV92_20455 [QDP24380.1]
GT4 (17): FNV92_02505 [QDP21099.1]; FNV92_02035 [QDP21009.1]; FNV92_02255 [QDP21049.1]; FNV92_20410 [QDP24374.1]; FNV92_17495 [QDP23836.1]; FNV92_17390 [QDP23819.1]; FNV92_28780 (fragment) [QDP27318.2]; FNV92_28790 [QDP25925.1]; FNV92_17400 [QDP23821.1]; FNV92_20435 [QDP27229.2]; FNV92_25325 [QDP25285.1]; FNV92_20430 [QDP24376.1]; FNV92_20415 [QDP24375.1]; FNV92_32495 [QDP26595.1]; FNV92_22405 [QDP24738.1]; FNV92_33220 [QDP26721.1]; FNV92_05420 [QDP21633.1]
GT5 (2): FNV92_22535 (GlgA) [QDP24762.1]; FNV92_04415 [QDP21446.1]
GT9 (1): FNV92_02175 (WaaF) [QDP21035.1]
GT19 (1): FNV92_31840 (LpxB) [QDP26475.1]
GT20 (1): FNV92_11525 [QDP22746.1]
GT26 (1): FNV92_17750 [QDP23881.1]
GT28 (1): FNV92_05210 (MurG) [QDP21594.1]
GT30 (1): FNV92_18045 [QDP23937.1]
GT32 (1): FNV92_12305 [QDP22893.1]
GT35 (1): FNV92_10305 [QDP22533.1]
GT39 (1): FNV92_20675 [QDP24421.1]
GT51 (6): FNV92_23395 [QDP27262.2]; FNV92_29555 (PbpC) [QDP27326.2]; FNV92_28750 [QDP25918.1]; FNV92_14285 [QDP23261.1]; FNV92_14450 (MtgA) [QDP23291.1]; FNV92_24165 [QDP25066.1]
GT119 (1): FNV92_05215 (FtsW) [QDP21595.1]
GT121 (3): FNV92_02160 [QDP27043.2]; FNV92_05305 [QDP21611.1]; FNV92_28775 [QDP25923.1]
GTnc (6): FNV92_02150 [QDP21032.1]; FNV92_02455 [QDP21089.1]; FNV92_21280 [QDP24528.1]; FNV92_23975 [QDP25030.1]; FNV92_14610 [WWE88268.1]; FNV92_19425 [QDP24192.2]
CE4 (6): FNV92_03280 (PuuE) [QDP21246.1]; FNV92_28070 [QDP25793.1]; FNV92_33365 [QDP26748.1]; FNV92_19095 [QDP24134.1]; FNV92_12665 [QDP22961.1]; FNV92_33370 [QDP26749.1]
CE11 (1): FNV92_05175 [QDP21587.1]
CBM48+GH13 (4): FNV92_06090 (GlgX) [QDP21757.1]; FNV92_23345 (GlgX) [QDP24914.1]; FNV92_06095 (TreZ) [QDP21758.1]; FNV92_06085 (GlgB) [QDP21756.1]
CBM50 (1): FNV92_11675 [QDP22776.1]
CBM50+CBM50 (1): FNV92_31445 [QDP26399.1]